Siroheme biosynthesis in Gemmata obscuriglobus

Class: Porphyrin-containing compound metabolism. Proteins placed by automatic annotation (unreviewed entries).

Sub-pathway: sirohydrochlorin from precorrin-2
Step 1 of 1: precorrin-2 dehydrogenase (EC 1.3.1.76). Genes: C1280_32155 (A0A2Z3H610)
  precorrin-2 + NAD(+) = sirohydrochlorin + NADH + 2 H(+) [RHEA:15613]
